Cytoskeleton organisation > microtubular network
Arabidopsis thaliana, MapMan bin assignment (MapMan store resource 532)

Identifier: 20.1
Parent bin: Cytoskeleton organisation
Child terms with annotated genes: Cytoskeleton organisation > microtubular network > alpha-beta-Tubulin heterodimer (15); Cytoskeleton organisation > microtubular network > microtubule Tubulin heterodimer formation (24); Cytoskeleton organisation > microtubular network > Kinesin microtubule-based motor protein activities (61); Cytoskeleton organisation > microtubular network > microtubule dynamics (35)

Cytoskeleton organisation > microtubular network > alpha-beta-Tubulin heterodimer (15):
- TUA1 (alpha-1 tubulin)
- TUA2 (tubulin alpha-2 chain)
- TUA3 (tubulin alpha-3)
- TUA4 (tubulin alpha-4 chain)
- TUA5 (tubulin alpha-5)
- TUA6 (Tubulin/FtsZ family protein)
- TUB1 (tubulin beta-1 chain)
- TUB2 (tubulin beta chain 2)
- TUB3 (tubulin beta chain 3)
- TUB4 (tubulin beta chain 4)
- TUB5 (tubulin beta-5 chain)
- TUB6 (beta-6 tubulin)
- TUB7 (tubulin beta-7 chain)
- TUB8 (tubulin beta 8)
- TUB9 (tubulin beta-9 chain)

Cytoskeleton organisation > microtubular network > microtubule Tubulin heterodimer formation (24):
- AT1G20570 (Spc97 / Spc98 family of spindle pole body (SBP) component)
- AT3G43610 (Spc97 / Spc98 family of spindle pole body (SBP) component)
- AT5G17410 (Spc97 / Spc98 family of spindle pole body (SBP) component)
- AUG1 (HAUS augmin-like complex subunit)
- AUG2 (HAUS augmin-like complex subunit)
- AUG3 (HAUS augmin-like complex subunit)
- AUG4 (HAUS augmin-like complex subunit)
- AUG5 (HAUS augmin-like complex subunit)
- AUG6 (HAUS augmin-like complex subunit)
- AUG7 (nuclear matrix protein)
- EDE1 (ENDOSPERM DEFECTIVE protein (DUF566))
- emb1427 (Spc97 / Spc98 family of spindle pole body (SBP) component)
- GCP2 (gamma-tubulin complex protein 2)
- GCP4 (GAMMA-TUBULIN COMPLEX PROTEIN 4)
- GIP1
- GIP2 (mitotic-spindle organizing 1B-like protein (DUF3743))
- NEDD1 (Transducin/WD40 repeat-like superfamily protein)
- PLP3a (thioredoxin domain PLP3A-like protein)
- PLP3b (thioredoxin domain PLP3B-like protein)
- QWRF4 (QWRF motif protein (DUF566))
- QWRF6 (QWRF motif protein (DUF566))
- QWRF8 (QWRF motif protein (DUF566))
- SPC98 (spindle pole body component 98)
- TUBG1 (gamma-tubulin)

Cytoskeleton organisation > microtubular network > Kinesin microtubule-based motor protein activities (61):
ARK2, ARK3, AT1G09170, AT1G18410, AT1G18550, AT1G20060, AT1G21730, AT1G55550, AT1G63640, AT1G72250, AT1G73860, AT2G21300, AT2G21380, AT2G22610, AT2G28620, AT2G36200, AT2G37420, AT2G47500, AT3G10180, AT3G10310, AT3G12020, AT3G16060, AT3G20150, AT3G44050, AT3G45850,
AT3G49650, AT3G51150, AT3G63480, AT4G14330, AT4G24170, AT4G38950, AT4G39050, AT5G02370, AT5G06670, AT5G23910, AT5G27550, AT5G27950, AT5G41310, AT5G42490, AT5G60930, AT5G66310, ATK1, ATK2, ATK3, ATK4, ATK5, FRA1, HIK, KAC1, KAC2,
KICP-02, KINESIN-12B, KINESIN-13A, KP1, MRH2, PAKRP1, POK1, POK2, TES, ZCF125, ZWI

Cytoskeleton organisation > microtubular network > microtubule dynamics (35):
AT2G35880 AT5G24870 SPR1 TOR1 AT2G31920 SP1L5 SP1L2 AT5G10650 AT1G21810 EB1a AT4G18570 AT1G70950 EB1B AT1G23790 AT2G37070 SP1L4 WVD2 AT3G14170 AT1G54460 AT2G25480 AT3G05270 WDL1 AT1G70340 AT4G13370 EB1C
AT3G23090 AT4G32330 SP1L1 AT3G53320 AT1G08760 SP1L3 AT3G19610 AT1G77580 AT4G31450 AT1G50890
